Organism: Globisporangium ultimum DAOM BR144. Proteins placed by automatic annotation (unreviewed entries).

Sub-pathway: D-ribose 5-phosphate from beta-D-ribopyranose
Step 2 of 2: ribokinase (EC 2.7.1.15). Genes: PYU1_G013523 (K3X8K3)
  D-ribose + ATP = D-ribose 5-phosphate + ADP + H(+) [RHEA:13697]

Pathway: D-ribose degradation (carbohydrate metabolism) in Globisporangium ultimum DAOM BR144.
